tyrosine degradation I

Organism: Lolium perenne
Source: Plant Reactome R-LPR-1119506

Inferred computationally, by protein orthology, from the curated rice pathway; names of forms and residue numbers follow that pathway's proteins.

Parent pathway: Amino acid catabolism

Steps, following the curated links (steps without a link are placed after those that make their inputs):

Step 1. Tyrosine aminotransferase
L-Tyr + 2OG → L-Glu + HPP
Location: cytosol
Enzyme or catalyst: aminotransferase / tyrosine aminotransferase, L-tyrosine:2-oxoglutarate transaminase activity (EC 2.6.1.5)
Where:
  L-Tyr = L-tyrosine zwitterion
  2OG = 2-oxoglutarate(2-)
  L-Glu = L-glutamate(1-)
  HPP = 3-(4-hydroxyphenyl)pyruvate
  aminotransferase / tyrosine aminotransferase = any of Homologues of aminotransferase / tyrosine transaminase, KYUSg_chr7.32818, KYUSg_chr7.14601, LOC127295420
  Homologues of aminotransferase / tyrosine transaminase = any of KYUSg_chr6.5084, LOC127305733
Next: step 2

Step 2. Conversion of HPP to HGTA
HPP + O2 → CO2 + HGTA
Location: cytosol
Enzyme or catalyst: KYUSg_chr6.25035, 4-hydroxyphenylpyruvate dioxygenase activity (EC 1.13.11.27)
Where:
  HGTA = homogentisate
Next: step 3

Step 3. Homogentisate 1,2-dioxygenase
O2 + HGTA → 4MAA
Location: cytosol
Enzyme or catalyst: LOC127311719, homogentisate 1,2-dioxygenase activity (EC 1.13.11.5)
Where:
  4MAA = 4-maleylacetoacetate
Next: step 4

Step 4. Maleylacetoacetate isomerase
4MAA → 4FAA
Location: cytosol
Enzyme or catalyst: KYUSg_chr2.34111, maleylacetoacetate isomerase activity (EC 5.2.1.2)
Where:
  4FAA = 4-fumarylacetoacetate(2-)
Next: step 5

Step 5. Fumarylacetoacetase
H2O + 4FAA → fumarate + ACA
Location: mitochondrion
Enzyme or catalyst: fumarylacetoacetase, fumarylacetoacetase activity (EC 3.7.1.2)
Where:
  fumarate = fumaric acid
  ACA = acetoacetic acid
  fumarylacetoacetase = any of KYUSg_chr4.18488, KYUSg_chr6.21880

Step 6. Tyrosine aminotransferase
L-Tyr [plastid] + 2OG [plastid stroma] → L-Glu [plastid stroma] + p-hydroxyphenylpyruvate [plastid]
Enzyme or catalyst: KYUSg_chr1.34794 [plastid], L-tyrosine:2-oxoglutarate transaminase activity (EC 2.6.1.5)
Where:
  p-hydroxyphenylpyruvate = 4-hydroxyphenylpyruvic acid

Genes (11): KYUSg_chr1.34794, KYUSg_chr2.34111, KYUSg_chr4.18488, KYUSg_chr6.21880, KYUSg_chr6.25035, KYUSg_chr6.5084, KYUSg_chr7.14601, KYUSg_chr7.32818, LOC127295420, LOC127305733, LOC127311719